One subsystem of Gut microbiome atlas model msp_1636, a genome-scale metabolic model of unclassified Prevotella (metagenomic species pangenome msp_1636): 3 reactions.
The model file names no subsystems; reactions are grouped by the subsystem or pathway that their identifiers have in BiGG, VMH, KEGG or MetaCyc, so a group may be only a fragment of its pathway.

1. rxn04285, EC 2.6.1.89
   2-Oxoglutarate + dTDP-3-amino-3,6-dideoxy-D-glucose -> L-Glutamate + dTDP-3-oxo-6-deoxy-D-glucose  (cytosol)

2. rxn04288, EC 2.6.1.-
   2-Oxoglutarate + dTDP-3-amino-3,4,6-trideoxy-D-glucose -> L-Glutamate + dTDP-3-oxo-4,6-dideoxy-D-glucose  (cytosol)

3. dTDP-4-oxo-2,6-dideoxy-D-glucose:NADP+ 3-oxidoreductase, EC 1.1.1.-
   NADPH + H+ + dTDP-3,4-dioxo-2,6-dideoxy-D-glucose <-> NADP + dTDP-4-oxo-2,6-dideoxy-D-glucose  (cytosol)

Subsystem: Polyketide sugar unit biosynthesis